Heme and Siroheme Biosynthesis in Frankia sp.
Subsystem of Frankia_sp._Ccl3_SEED_model (yw595/SEED), a genome-scale metabolic model of Frankia sp.. It holds 10 reactions and 10 genes.

- 2 5-Aminolevulinate → 2 H2O + H+ + Porphobilinogen in the cytosol. 5-Aminolevulinate hydro-lyase(adding 5-aminolevulinate and (EC 4.2.1.24), encoded by peg.479.
- H2O + 4 Porphobilinogen → 4 NH3 + Hydroxymethylbilane in the cytosol. Porphobilinogen ammonia-lyase (polymerizing) (EC 4.3.1.8), encoded by peg.477.
- Hydroxymethylbilane ⇌ H2O + UroporphyrinogenIII in the cytosol. Hydroxymethylbilane hydro-lyase(cyclizing) (EC 4.2.1.75), encoded by (peg.478) or (peg.517).
- 4 H+ + UroporphyrinogenIII ⇌ 4 CO2 + CoproporphyrinogenIII in the cytosol. Uroporphyrinogen-III carboxy-lyase (EC 4.1.1.37), encoded by peg.1316.
- 2 S-Adenosyl-L-methionine + UroporphyrinogenIII ⇌ 2 S-Adenosyl-homocysteine + 2 H+ + Precorrin 2 in the cytosol. S-Adenosyl-L-methionine:uroporphyrin-III C-methyltransferase (EC 2.1.1.107), encoded by (peg.478) or (peg.517) or (peg.785).
- 4 H+ + UroporphyrinogenI ⇌ 4 CO2 + CoproporphyrinogenI in the cytosol. Uroporphyrinogen I carboxy-lyase (EC 4.1.1.37), encoded by peg.1316.
- NADPH + H+ + L-Glutamyl-tRNA-Glu ⇌ NADP + L-Glutamate1-semialdehyde + tRNA-Glu in the cytosol. L-glutamate-semialdehyde: NADP+ (EC 1.2.1.70), encoded by peg.476.
- 5-Aminolevulinate ⇌ L-Glutamate1-semialdehyde in the cytosol. (S)-4-Amino-5-oxopentanoate 4,5-aminomutase (EC 5.4.3.8), encoded by peg.496.
- 3 O2 + 2 ProtoporphyrinogenIX ⇌ 6 H2O + 2 Protoporphyrin in the cytosol. Protoporphyrinogen-IX:oxygen oxidoreductase (EC 1.3.3.4), encoded by peg.1317.
- Protoporphyrin + Fe2+ ⇌ Heme + 2 H+ in the cytosol. Protoporphyrin ferro-lyase (EC 4.99.1.1), encoded by peg.1883.

Genes: peg.479, peg.478, peg.517, peg.1316, peg.477, peg.476, peg.785, peg.1883, peg.1317, peg.496